MapMan bin: Solute transport > carrier-mediated transport > DMT superfamily > NST-TPT group > nucleotide sugar transporter (UUAT)
Species: Musa acuminata
Database: MapMan bin assignment (PLAZA 5.0)
Identifier: 24.2.1.1.11
Parent bin: Solute transport > carrier-mediated transport > DMT superfamily > NST-TPT group

Genes assigned to this bin (7):
Ma01_g03370, Ma10_g29460, Ma07_g24130, Ma09_g04260, Ma10_g07200, Ma05_g30760, Ma06_g34780
